Pathway: Arginine biosynthesis - Hymenobacter yonginensis
KEGG pathway hyk00220
Organism: Hymenobacter yonginensis (Prokaryotes > Bacteria > Bacteroidota > Hymenobacter)
Genes are placed on KEGG's reference pathway by orthology. The organism may not use every step.
Class: Metabolism > Amino acid metabolism

Arginine biosynthesis, glutamate => acetylcitrulline => arginine (module M00845, partly present)
(1) L-Glutamate => N-Acetyl-L-glutamate. Reaction R00259. No gene is listed for this step.
(2) N-Acetyl-L-glutamate => N-Acetyl-L-glutamate 5-phosphate. ATP + N-Acetyl-L-glutamate <=> ADP + N-Acetyl-L-glutamate 5-phosphate (R02649, EC 2.7.2.8). Catalysed by acetylglutamate kinase: argB (O9Z63_02750).
(3) N-Acetyl-L-glutamate 5-phosphate => N-Acetyl-L-glutamate 5-semialdehyde. N-Acetyl-L-glutamate 5-semialdehyde + Orthophosphate + NADP+ <=> N-Acetyl-L-glutamate 5-phosphate + NADPH + H+ (R03443, EC 1.2.1.38). Catalysed by N-acetyl-gamma-glutamyl-phosphate reductase: argC (O9Z63_02765).
(4) N-Acetyl-L-glutamate 5-semialdehyde => N-Acetylornithine. N-Acetylornithine + 2-Oxoglutarate <=> N-Acetyl-L-glutamate 5-semialdehyde + L-Glutamate (R02283, EC 2.6.1.11). Catalysed by acetylornithine/N-succinyldiaminopimelate aminotransferase: O9Z63_02775.
(5) N-Acetylornithine + Carbamoyl phosphate => N-Acetyl-L-citrulline. Reaction R07245. No gene is listed for this step.
(6) N-Acetyl-L-citrulline => L-Citrulline. N-Acetyl-L-citrulline + H2O <=> Acetate + L-Citrulline (R09107, EC 3.5.1.16). Catalysed by acetylornithine deacetylase: O9Z63_02745.
(7) L-Citrulline + L-Aspartate => N-(L-Arginino)succinate. ATP + L-Citrulline + L-Aspartate <=> AMP + Diphosphate + N-(L-Arginino)succinate (R01954, EC 6.3.4.5). Catalysed by argininosuccinate synthase: argG (O9Z63_02760).
(8) N-(L-Arginino)succinate => L-Arginine + Fumarate. N-(L-Arginino)succinate <=> Fumarate + L-Arginine (R01086, EC 4.3.2.1). Catalysed by argininosuccinate lyase: argH (O9Z63_02740).

Ornithine-ammonia cycle (module M00978, partly present)
(1) Ammonia => L-Glutamine. ATP + L-Glutamate + Ammonia <=> ADP + Orthophosphate + L-Glutamine (R00253, EC 6.3.1.2). Catalysed by glutamine synthetase: O9Z63_08490.
(2) L-Glutamine => Carbamoyl phosphate. 2 ATP + L-Glutamine + HCO3- + H2O <=> 2 ADP + Orthophosphate + L-Glutamate + Carbamoyl phosphate (R00575, EC 6.3.5.5). Catalysed by carbamoyl-phosphate synthase large subunit: carB (O9Z63_02805); carbamoyl-phosphate synthase small subunit: carA (O9Z63_02800).
(3) Carbamoyl phosphate => L-Citrulline. Reaction R01398. No gene is listed for this step.
(4) L-Citrulline => N-(L-Arginino)succinate. Reaction R01954 (argG), as in step 7 of module M00845.
(5) N-(L-Arginino)succinate => L-Arginine. Reaction R01086 (argH), as in step 8 of module M00845.
(6) L-Arginine => CO2 + Ammonia. Reaction R13308. No gene is listed for this step.

Further reactions
  N-Acetylornithine => L-Ornithine. N-Acetylornithine + H2O <=> Acetate + L-Ornithine (R00669, EC 3.5.1.16). Catalysed by acetylornithine deacetylase: O9Z63_02745.
  L-Arginine => L-Ornithine + Urea. L-Arginine + H2O <=> L-Ornithine + Urea (R00551, EC 3.5.3.1). Catalysed by arginase: O9Z63_11105.
  L-Glutamate <=> Ammonia. L-Glutamate + NAD+ + H2O <=> 2-Oxoglutarate + Ammonia + NADH + H+ (R00243, EC 1.4.1.3). Catalysed by glutamate dehydrogenase (NAD(P)+): O9Z63_17930, O9Z63_19655.
  L-Glutamate <=> Ammonia. L-Glutamate + NADP+ + H2O <=> 2-Oxoglutarate + Ammonia + NADPH + H+ (R00248, EC 1.4.1.3). Catalysed by glutamate dehydrogenase (NAD(P)+): O9Z63_17930, O9Z63_19655.
  L-Glutamine => Ammonia. L-Glutamine + H2O <=> L-Glutamate + Ammonia (R00256, EC 3.5.1.2, 6.3.5.5). Catalysed by carbamoyl-phosphate synthase large subunit: carB; carbamoyl-phosphate synthase small subunit: carA; phosphoribosylformylglycinamidine synthase subunit PurQ / glutaminase: O9Z63_15255.
  2-Oxoglutarate => L-Glutamate. L-Aspartate + 2-Oxoglutarate <=> Oxaloacetate + L-Glutamate (R00355, EC 2.6.1.1). Catalysed by aspartate aminotransferase: O9Z63_00640, O9Z63_02615, O9Z63_06125, O9Z63_10445.
